One subsystem of EMBL GEMs Crenotalea thermophila DSM 14807, a genome-scale metabolic model of Crenotalea thermophila DSM 14807: 3 reactions and 4 genes.
The model file names no subsystems; reactions are grouped by the subsystem or pathway that their identifiers have in BiGG, VMH, KEGG or MetaCyc, so a group may be only a fragment of its pathway.

1. Beta-glucosidase, EC 3.2.1.74
   H2O + Cellobiose → 2 D-Glucose  (cytosol)
   Genes: WP_092460543.1 or WP_092461057.1

2. Maltose phosphorylase, EC 2.4.1.8
   Maltose + Phosphate → D-Glucose + Beta D Glucose 1 phosphate  (cytosol)
   Genes: WP_092460442.1

3. Alpha,alpha-trehalase, EC 3.2.1.28
   H2O + Trehalose → 2 D-Glucose  (extracellular space)
   Genes: WP_092458457.1

Subsystem: Starch and sucrose metabolism